Fatty acid and lipid metabolism

Organism: Phoenix dactylifera
Source: Plant Reactome R-PDA-3906998; GO: lipid metabolic process (GO:0006629)

Inferred computationally, by protein orthology, from the curated rice pathway; names of forms and residue numbers follow that pathway's proteins.

Part of: Metabolism and regulation
Sub-pathways:
- Choline biosynthesis I (followed by: Choline biosynthesis III)
- Choline biosynthesis III
- Acyl-CoA synthetase pathway
- Cholesterol biosynthesis I
- Cholesterol biosynthesis II (via 24,25-dihydrolanosterol)
- Cholesterol biosynthesis III (via desmosterol)
- Glycolipid desaturation
- Cardiolipin biosynthesis
- Phospholipid biosynthesis I
- Sphingolipid metabolism

Participating genes (sub-pathways included) (60): PDK_30s1043711g001, PDK_30s1050381g006, PDK_30s1051101g005, PDK_30s1080961g007, PDK_30s1089981g001, PDK_30s1094971g001, PDK_30s1122021g002, PDK_30s1142021g002, PDK_30s1144281g002, PDK_30s1148281g006, PDK_30s666191g003, PDK_30s668711g001, PDK_30s668711g004, PDK_30s668711g005, PDK_30s680531g005, PDK_30s683351g014, PDK_30s686511g003, PDK_30s687431g002, PDK_30s695671g002, PDK_30s701671g004, PDK_30s703871g003, PDK_30s716901g002, PDK_30s720451g006, PDK_30s723361g007, PDK_30s738571g010, PDK_30s739721g001, PDK_30s749491g001, PDK_30s762723g002, PDK_30s772821g001, PDK_30s775731g001, PDK_30s779101g001, PDK_30s782081g002, PDK_30s783041g019, PDK_30s791681g001, PDK_30s797211g003, PDK_30s802231g002, PDK_30s802821g001, PDK_30s805141g009, PDK_30s805141g017, PDK_30s861351g001, PDK_30s864051g002, PDK_30s867551g003, PDK_30s867551g004, PDK_30s877781g001, PDK_30s879361g005, PDK_30s889391g001, PDK_30s889421g001, PDK_30s896821g002, PDK_30s897181g003, PDK_30s912121g001, PDK_30s915071g001, PDK_30s924911g001, PDK_30s925071g001, PDK_30s930521g001, PDK_30s930821g002, PDK_30s946341g001, PDK_30s953841g003, PDK_30s966451g003, PDK_30s988471g002, PDK_30s999931g005